Tricarboxylic acid cycle in Thiomonas delicata

Class: Carbohydrate metabolism. Proteins placed by automatic annotation (unreviewed entries).

Sub-pathway: isocitrate from oxaloacetate
Step 1 of 2: citrate synthase (unknown stereospecificity) (EC 2.3.3.16); citrate (Si)-synthase (EC 2.3.3.1). Genes: gltA (THIARS_60875, A0A238D4M7)
  oxaloacetate + acetyl-CoA + H2O = citrate + CoA + H(+) [RHEA:16845]
Step 1 of 2: citrate synthase (unknown stereospecificity) (EC 2.3.3.16); citrate (Si)-synthase (EC 2.3.3.1); 2-methylcitrate synthase (EC 2.3.3.5). Genes: prpC (THIARS_60866, A0A238D4C9)
  oxaloacetate + acetyl-CoA + H2O = citrate + CoA + H(+) [RHEA:16845]
  propanoyl-CoA + oxaloacetate + H2O = (2S,3S)-2-methylcitrate + CoA + H(+) [RHEA:23780]
Step 2 of 2: aconitate hydratase (EC 4.2.1.3); 2-methylisocitrate dehydratase (EC 4.2.1.99). Genes: acnA (THIARS_60863, A0A238D4Q1)
  citrate = D-threo-isocitrate [RHEA:10336]
  (2S,3R)-3-hydroxybutane-1,2,3-tricarboxylate = 2-methyl-cis-aconitate + H2O [RHEA:17941]

Sub-pathway: succinate from succinyl-CoA (ligase route)
Step 1 of 1: succinate--CoA ligase (ADP-forming) (EC 6.2.1.5); succinate--CoA ligase (GDP-forming) (EC 6.2.1.4). Genes: sucD (THIARS_40074, A0A238CZN0), sucC (THIARS_100001, A0A238D3P0), sucD (THIARS_60618, A0A238D3T0)
  succinate + ATP + CoA = succinyl-CoA + ADP + phosphate [RHEA:17661]
  GTP + succinate + CoA = succinyl-CoA + GDP + phosphate [RHEA:22120]

Sub-pathway: fumarate from succinate (eukaryal route)
Step 1 of 1: succinate dehydrogenase (EC 1.3.5.1). Genes: sdhA (THIARS_60872, A0A238D4M5)
  a quinone + succinate = fumarate + a quinol [RHEA:40523]

Sub-pathway: (S)-malate from fumarate
Step 1 of 1: fumarate hydratase (EC 4.2.1.2). Genes: fumC (THIARS_60577, A0A238D3W0)
  (S)-malate = fumarate + H2O [RHEA:12460]

Not placed at a step:
Other members. Genes: sdhD (THIARS_60871, A0A238D4B8)
